2070688.3 (emmamglass/ProbioticsAndWomensHealth): Nicotinate and nicotinamide metabolism
Organism: Rubneribacter badeniensis
17 reactions and 16 genes.
The model file names no subsystems; reactions are grouped by the subsystem or pathway that their identifiers have in BiGG, VMH, KEGG or MetaCyc, so a group may be only a fragment of its pathway.
Gene identifiers with a prefix, such as ele:Elen_2116, appear to be sequence matches in KEGG and can belong to other species.

reaction | equation | compartment | EC | gene rule | PMID
Rxnbwi-19.X | ATP + NAD ⇌ NADP + ADP + H+ | cytosol | 2.7.1.23 | ele:Elen_2116 | -
2,5-Dihydroxypyridine:Oxygen 5,6-Oxidoreductase | 2,5-Dihydroxypyridine + O2 → N-Formyl maleamic acid + H+ | cytosol | 1.13.11.9 | has:Halsa_0295 | -
L-aspartate:NADP+ oxidoreductase (deaminating) | NADP + L-Aspartate ⇌ Iminoaspartate + NADPH + H+ | cytosol | 1.4.1.21 | ldn:H9L06_04415 | -
L-aspartate:NAD+ oxidoreductase (deaminating) | NAD + L-Aspartate ⇌ NADH + H+ + Iminoaspartate | cytosol | 1.4.1.21 | ldn:H9L06_04415 | -
Quinolinate Synthase | Glycerone-phosphate + Iminoaspartate → Quinolinate + 2 H2O + Phosphate + H+ | cytosol | 2.5.1.72 | saga:M5M_19155 | -
NAD diphosphatase | H2O + NAD → AMP + 2 H+ + Nicotinamide ribonucleotide | cytosol | 3.6.1.22, 3.6.1.9 | roo:G5S37_30000 | -
Atp:Nicotinamide-Nucleotide Adenylyltransferase, Nucleus | Nicotinamide ribonucleotide + ATP ⇌ NAD + PPi | cytosol | 2.7.7.1, 2.7.7.18 | ccel:CCDG5_0474 or mul:MUL_3692 or ele:Elen_2008 | -
Nicotinamide ribonucleotide phosphohydrolase | H2O + Nicotinamide ribonucleotide ⇌ N-Ribosylnicotinamide + Phosphate | cytosol | 3.1.3.5 | gpa:GPA_27650 | -
N-Ribosylnicotinamide:orthophosphate ribosyltransferase | Phosphate + N-Ribosylnicotinamide ⇌ H+ + Nicotinamide + Ribose 1-phosphate | cytosol | 2.4.2.1 | ele:Elen_1889 or olo:ADJ70_08330 | -
Nicotinamidase | Nicotinamide + H2O ⇌ NH3 + Niacin | cytosol | 3.5.1.19, 3.5.1.4 | eyy:EGYY_23590 | -
Nicotinate Phosphoribosyltransferase | PPi + Nicotinate ribonucleotide ⇌ PRPP + Niacin | cytosol | 2.4.2.11 | ele:Elen_1148 or aaxa:NCTC10138_01451 | -
Nicotinate D-ribonucleoside:orthophosphate ribosyltransferase | Nicotinate D-ribonucleoside + Phosphate ⇌ H+ + Niacin + Ribose 1-phosphate | cytosol | 2.4.2.1 | ele:Elen_1889 or olo:ADJ70_08330 | -
Nicotinamide-D-ribonucleotide amidohydrolase | H2O + Nicotinamide ribonucleotide ⇌ NH3 + Nicotinate ribonucleotide | cytosol | 3.5.1.42 | ele:Elen_1620 | -
Atp:Nicotinamide-Nucleotide Adenylyltransferase, Nucleus | ATP + Nicotinate ribonucleotide → Deamido-NAD + PPi | cytosol | 2.7.7.1, 2.7.7.18 | ccel:CCDG5_0474 or mul:MUL_3692 or ele:Elen_2008 | -
Nad(+) Synthase (Glutamine-Hydrolysing) | H2O + ATP + L-Glutamine + Deamido-NAD → NAD + PPi + AMP + L-Glutamate + 2 H+ | cytosol | 6.3.5.1 | gpa:GPA_15790 | -
Deamino-NAD+ nucleotidohydrolase | H2O + Deamido-NAD ⇌ AMP + 2 H+ + Nicotinate ribonucleotide | cytosol | 3.6.1.22, 3.6.1.9 | roo:G5S37_30000 | -
Nicotinate D-ribonucleotide phosphohydrolase | H2O + Nicotinate ribonucleotide → Nicotinate D-ribonucleoside + Phosphate | cytosol | 3.1.3.5 | gpa:GPA_27650 | -